Organism: Apophysomyces ossiformis. Proteins placed by automatic annotation (unreviewed entries).

Sub-pathway: D-glyceraldehyde 3-phosphate and glycerone phosphate from D-glucose
Step 1 of 4: hexokinase (EC 2.7.1.1); glucokinase (EC 2.7.1.2). Genes: GLK1_1 (EC973_001146, A0A8H7EMN3)
  D-glucose + ATP = D-glucose 6-phosphate + ADP + H(+) [RHEA:17825]
  a D-hexose + ATP = a D-hexose 6-phosphate + ADP + H(+) [RHEA:22740]
Step 1 of 4: hexokinase (EC 2.7.1.1). Genes: GLK1_4 (EC973_005179, A0A8H7C0S4), GLK1_6 (EC973_006778, A0A8H7EQV1)
  a D-hexose + ATP = a D-hexose 6-phosphate + ADP + H(+) [RHEA:22740]
  D-fructose + ATP = D-fructose 6-phosphate + ADP + H(+) [RHEA:16125]
Step 2 of 4: glucose-6-phosphate isomerase (EC 5.3.1.9). Genes: pgi (EC973_006997, A0A8H7BFB6)
  alpha-D-glucose 6-phosphate = beta-D-fructose 6-phosphate [RHEA:11816]
Step 3 of 4: 6-phosphofructokinase (EC 2.7.1.11). Genes: PFK1_1 (EC973_003754, A0A8H7BQW6), PFK1_2 (EC973_008979, A0A8H7EPY4)
  beta-D-fructose 6-phosphate + ATP = beta-D-fructose 1,6-bisphosphate + ADP + H(+) [RHEA:16109]
Step 4 of 4: fructose-bisphosphate aldolase (EC 4.1.2.13). Genes: FBA1_2 (EC973_002448, A0A8H7BKK4), FBA1_1 (EC973_001221, A0A8H7BU04)
  beta-D-fructose 1,6-bisphosphate = D-glyceraldehyde 3-phosphate + dihydroxyacetone phosphate [RHEA:14729]

Sub-pathway: D-glyceraldehyde 3-phosphate from glycerone phosphate
Step 1 of 1: triose-phosphate isomerase (EC 5.3.1.1). Genes: TPI1 (EC973_001745, A0A8H7BNW1)
  D-glyceraldehyde 3-phosphate = dihydroxyacetone phosphate [RHEA:18585]

Sub-pathway: pyruvate from D-glyceraldehyde 3-phosphate
Step 1 of 5: glyceraldehyde-3-phosphate dehydrogenase (phosphorylating) (EC 1.2.1.12); glyceraldehyde-3-phosphate dehydrogenase (NAD(P)(+)) (phosphorylating) (EC 1.2.1.59). Genes: EC973_006532 (A0A8H7BWB2), EC973_005391 (A0A8H7EPG7)
  D-glyceraldehyde 3-phosphate + phosphate + NAD(+) = (2R)-3-phospho-glyceroyl phosphate + NADH + H(+) [RHEA:10300]
Step 3 of 5: phosphoglycerate mutase (2,3-diphosphoglycerate-dependent) (EC 5.4.2.11); phosphoglycerate mutase (2,3-diphosphoglycerate-independent) (EC 5.4.2.12). Genes: IPGM1 (EC973_007697, A0A8H7ETY4)
  (2R)-2-phosphoglycerate = (2R)-3-phosphoglycerate [RHEA:15901]
Step 4 of 5: phosphopyruvate hydratase (EC 4.2.1.11). Genes: EC973_004333 (A0A8H7BIE1), EC973_000984 (A0A8H7BMN5)
  (2R)-2-phosphoglycerate = phosphoenolpyruvate + H2O [RHEA:10164]
Step 5 of 5: pyruvate kinase (EC 2.7.1.40). Genes: PYK1_2 (EC973_003351, A0A8H7BTM3), PYK1_3 (EC973_007617, A0A8H7BUG4), PYK1_1 (EC973_002816, A0A8H7ENF2)
  pyruvate + ATP = phosphoenolpyruvate + ADP + H(+) [RHEA:18157]

Not placed at a step:
Other members. Genes: GLK1_3 (EC973_004649, A0A8H7BI29), GLK1_2 (EC973_003381, A0A8H7BTP6), GLK1_7 (EC973_008135, A0A8H7BTU6), GLK1_5 (EC973_005455, A0A8H7EQZ5)

Pathway: glycolysis (carbohydrate degradation) in Apophysomyces ossiformis.
